Organism: Paenibacillus ginsengarvi. Proteins placed by automatic annotation (unreviewed entries).

Member: coproporphyrinogen III oxidase (coproporphyrin-forming) (EC 1.3.3.15). Genes: D7M11_29045 (A0A3B0BI21)
  coproporphyrinogen III + 3 O2 = coproporphyrin III + 3 H2O2 [RHEA:43436]
Member: coproporphyrin ferrochelatase (EC 4.99.1.9). Genes: hemH (D7M11_16890, A0A3B0CDA0)
  Fe-coproporphyrin III + 2 H(+) = coproporphyrin III + Fe(2+) [RHEA:49572]

Pathway: protoheme biosynthesis (porphyrin-containing compound metabolism) in Paenibacillus ginsengarvi.
